Vancomycin resistance - Caminibacter mediatlanticus
KEGG pathway cmed01502
Organism: Caminibacter mediatlanticus (Prokaryotes > Bacteria > Campylobacterota > Caminibacter)
Genes are placed on KEGG's reference pathway by orthology. The organism may not use every step.
Class: Human Diseases > Drug resistance: antimicrobial

Genes:
FE773_05600: response regulator transcription factor [K18344]
FE773_05880: D-alanine--D-alanine ligase [K01921; EC 6.3.2.4]
FE773_03855: alanine racemase [K01775; EC 5.1.1.1]
FE773_05865: UDP-N-acetylmuramoyl-tripeptide--D-alanyl-D-alanine ligase [K01929; EC 6.3.2.10]
FE773_07845: phospho-N-acetylmuramoyl-pentapeptide-transferase [K01000; EC 2.7.8.13]
FE773_01500: UDP-N-acetylglucosamine--N-acetylmuramyl-(pentapeptide) pyrophosphoryl-undecaprenol N-acetylglucosamine transferase [K02563; EC 2.4.1.227]
